L-cysteine biosynthesis in Rhizophagus irregularis DAOM 181602=DAOM 197198

Class: Amino-acid biosynthesis. Proteins placed by automatic annotation (unreviewed entries).

Sub-pathway: L-cysteine from L-homocysteine and L-serine
Step 1 of 2: cystathionine beta-synthase (EC 4.2.1.22). Genes: GLOIN_2v1591501 (U9TM73)
  L-homocysteine + L-serine = L,L-cystathionine + H2O [RHEA:10112]
